# Endocrine resistance - Ochotona princeps (American pika)
KEGG pathway opi01522
Organism: Ochotona princeps (American pika) (Eukaryotes > Animals > Mammals > Lagomorpha)
Projected from a reference pathway through KEGG orthologs, so not all of it need apply to this organism.
Class: Human Diseases > Drug resistance: antineoplastic

Interactions and regulation (reference wiring, genes placed by orthology):
Endoxifen inhibits ESR1/ESR2.
Fulvestrant (JAN/USP/INN) inhibits ESR1/ESR2.
Estradiol-17beta has lost its interaction with ESR1/ESR2.
ESR1/ESR2 binds NCOA3 group (NCOA3, MED1, CARM1, 101518722 [CARM1]).
Estradiol-17beta activates GPER1.
GPER1 activates 101526074 [GNAS].
101526074 [GNAS] activates SRC and ADCY1 group (ADCY1, ADCY2, ADCY3, ADCY4, ADCY5, ADCY6, ADCY7, ADCY8, ADCY9).
SRC activates MMP2/MMP9.
MMP2/MMP9 activates HBEGF.
HBEGF activates HBEGF.
ADCY1 group activates 3',5'-Cyclic AMP.
3',5'-Cyclic AMP activates PRKACA/PRKACB/101525119 [PKA].
PRKACA/PRKACB/101525119 [PKA] inhibits ARAF/BRAF/RAF1 by phosphorylation.
PRKACA/PRKACB/101525119 [PKA] activates ESR1/ESR2, NCOA3 group, FOS/JUN/SP1 and RPS6KB2/RPS6KB1 by phosphorylation.
NCOA3 group binds FOS/JUN/SP1.
ARAF/BRAF/RAF1 activates MAP2K1/MAP2K2/105942099 [MAP2K2] by phosphorylation.
MAP2K1/MAP2K2/105942099 [MAP2K2] activates MAPK3/101525427 [ERK] by phosphorylation.
MAPK3/101525427 [ERK] activates JUN and FOS by phosphorylation.
RPS6KB2/RPS6KB1 activates NCOA3 group, ESR1/ESR2 and FOS/JUN/SP1 by phosphorylation.
ESR1/ESR2 binds NCOR1.
IGF1 activates IGF1R.
IGF1R activates SHC1 group (SHC1, SHC2, SHC3, SHC4) and PIK3CA group (PIK3CA, PIK3CB, PIK3CD, PIK3R1, PIK3R3, PIK3R2).
SHC1 group activates GRB2.
GRB2 activates SOS2/SOS1.
SOS2/SOS1 activates HRAS/KRAS/NRAS.
HRAS/KRAS/NRAS activates ARAF/BRAF/RAF1.
PIK3CA group indirectly activates AKT1/AKT3/AKT2.
AKT1/AKT3/AKT2 indirectly activates MTOR.
MTOR activates RPS6KB2/RPS6KB1.
GPER1 binds PTK2 and SRC.
PTK2 binds SRC.
PTK2 activates PIK3CA group.
Tamoxifen (INN) activates GPER1.
ERBB2 activates SHC1 group and PIK3CA group.
NCOA3 group binds SRC.
SRC activates ESR1/ESR2, NCOA3 group and FOS/JUN/SP1 by phosphorylation.
MAPK11 group (MAPK11, MAPK12, MAPK14, MAPK13) activates ESR1/ESR2, NCOA3 group and FOS/JUN/SP1 by phosphorylation.
JAG1/JAG2 activates NOTCH1 group (NOTCH1, NOTCH2, NOTCH3, NOTCH4).
BCL2 inhibits BAX and BAD.
MAPK8/MAPK9/MAPK10 activates ESR1/ESR2, NCOA3 group and FOS/JUN/SP1 by phosphorylation.
MDM2/101533416 [MDM2] inhibits TP53.
TP53 activates 101531644 [CDKN2A], CDKN2C, CDKN1A and CDKN1B.
CDKN1A inhibits CDK4.
CDK4 inhibits RB1.
RB1 inhibits E2F1/E2F2/E2F3.
101531644 [CDKN2A] inhibits CDK4.
CDKN1B inhibits CDK4.
CDKN2C inhibits CDK4.
CCND1 activates CDK4.
DLL4/DLL3/DLL1 activates NOTCH1 group.

Genes:
PIK3CA (101519449): phosphatidylinositol 4,5-bisphosphate 3-kinase catalytic subunit alpha isoform [K00922; EC 2.7.1.153]
PIK3CB (101533024): phosphatidylinositol 4,5-bisphosphate 3-kinase catalytic subunit beta isoform [K00922; EC 2.7.1.153]
PIK3CD (101533851): phosphatidylinositol 4,5-bisphosphate 3-kinase catalytic subunit delta isoform isoform X3 [K00922; EC 2.7.1.153]
MMP2 (101522382): 72 kDa type IV collagenase [K01398; EC 3.4.24.24]
MMP9 (101532937): matrix metalloproteinase-9 [K01403; EC 3.4.24.35]
CDK4 (101530437): cyclin-dependent kinase 4 [K02089; EC 2.7.11.22]
BAD (101534340): bcl2-associated agonist of cell death [K02158]
BAX (101517703): apoptosis regulator BAX [K02159]
BCL2 (101517543): apoptosis regulator Bcl-2 [K02161]
NOTCH1 (101529560): neurogenic locus notch homolog protein 1 [K02599]
PIK3R1 (101517982): phosphatidylinositol 3-kinase regulatory subunit alpha isoform X1 [K02649]
PIK3R3 (101528030): phosphatidylinositol 3-kinase regulatory subunit gamma isoform X1 [K02649]
PIK3R2 (101532354): phosphatidylinositol 3-kinase regulatory subunit beta [K02649]
HRAS (101531636): GTPase HRas [K02833]
SOS2 (101525349): son of sevenless homolog 2 isoform X1 [K03099]
SOS1 (101534610): son of sevenless homolog 1 isoform X1 [K03099]
GPER1 (101527429): G-protein coupled estrogen receptor 1 [K04246]
PRKACA (101516221): cAMP-dependent protein kinase catalytic subunit alpha [K04345; EC 2.7.11.11]
101525119: cAMP-dependent protein kinase catalytic subunit alpha-like [K04345; EC 2.7.11.11]
PRKACB (101534210): cAMP-dependent protein kinase catalytic subunit beta isoform X1 [K04345; EC 2.7.11.11]
GRB2 (101531037): growth factor receptor-bound protein 2 isoform X1 [K04364]
BRAF (101526188): serine/threonine-protein kinase B-raf isoform X2 [K04365; EC 2.7.11.1]
RAF1 (101534290): RAF proto-oncogene serine/threonine-protein kinase isoform X2 [K04366; EC 2.7.11.1]
MAP2K1 (101533612): dual specificity mitogen-activated protein kinase kinase 1 [K04368; EC 2.7.12.2]
MAP2K2 (101529486): dual specificity mitogen-activated protein kinase kinase 2 [K04369; EC 2.7.12.2]
105942099: LOW QUALITY PROTEIN: dual specificity mitogen-activated protein kinase kinase 2-like [K04369; EC 2.7.12.2]
101525427: mitogen-activated protein kinase 1 [K04371; EC 2.7.11.24]
MAPK3 (101530701): mitogen-activated protein kinase 3 isoform X1 [K04371; EC 2.7.11.24]
FOS (101526067): proto-oncogene c-Fos isoform X1 [K04379]
MAPK8 (101518695): mitogen-activated protein kinase 8 [K04440; EC 2.7.11.24]
MAPK9 (101524844): mitogen-activated protein kinase 9 isoform X1 [K04440; EC 2.7.11.24]
MAPK10 (101531453): mitogen-activated protein kinase 10 isoform X1 [K04440; EC 2.7.11.24]
MAPK11 (101524339): mitogen-activated protein kinase 11 [K04441; EC 2.7.11.24]
MAPK12 (101524571): mitogen-activated protein kinase 12 isoform X1 [K04441; EC 2.7.11.24]
MAPK14 (101525120): mitogen-activated protein kinase 14 isoform X1 [K04441; EC 2.7.11.24]
MAPK13 (101525684): mitogen-activated protein kinase 13 [K04441; EC 2.7.11.24]
JUN (101521685): transcription factor AP-1 [K04448]
TP53 (101528346): cellular tumor antigen p53 [K04451]
AKT1 (101519021): RAC-alpha serine/threonine-protein kinase [K04456; EC 2.7.11.1]
AKT3 (101525801): RAC-gamma serine/threonine-protein kinase isoform X1 [K04456; EC 2.7.11.1]
AKT2 (101533296): RAC-beta serine/threonine-protein kinase [K04456; EC 2.7.11.1]
CCND1 (101531631): G1/S-specific cyclin-D1 isoform X2 [K04503]
101526074: neuroendocrine secretory protein 55-like [K04632]
NCOR1 (101517215): LOW QUALITY PROTEIN: nuclear receptor corepressor 1 [K04650]
SP1 (101533630): transcription factor Sp1 isoform X1 [K04684]
RPS6KB2 (101526118): ribosomal protein S6 kinase beta-2 [K04688; EC 2.7.11.1]
RPS6KB1 (101528246): ribosomal protein S6 kinase beta-1 isoform X1 [K04688; EC 2.7.11.1]
ERBB2 (101527578): receptor tyrosine-protein kinase erbB-2 isoform X4 [K05083; EC 2.7.10.1]
IGF1R (101535483): insulin-like growth factor 1 receptor isoform X1 [K05087; EC 2.7.10.1]
IGF1 (101526004): insulin-like growth factor I isoform X2 [K05459]
ABCB11 (101536298): bile salt export pump [K05664]
SRC (101517070): proto-oncogene tyrosine-protein kinase Src isoform X2 [K05704; EC 2.7.10.2]
PTK2 (101527700): focal adhesion kinase 1 isoform X21 [K05725; EC 2.7.10.2]
101518722: histone-arginine methyltransferase CARM1-like [K05931; EC 2.1.1.319]
CARM1 (101536209): histone-arginine methyltransferase CARM1 [K05931; EC 2.1.1.319]
DLL4 (101517037): delta-like protein 4 [K06051]
DLL3 (101525221): delta-like protein 3 [K06051]
DLL1 (101530411): delta-like protein 1 [K06051]
JAG1 (101526503): protein jagged-1 [K06052]
SHC1 (101529134): SHC-transforming protein 1 isoform X1 [K06279]
RB1 (101517612): retinoblastoma-associated protein [K06618]
E2F3 (101536117): transcription factor E2F3 [K06620]
101531644: cyclin-dependent kinase inhibitor 2A [K06621]
CDKN2C (101517996): cyclin-dependent kinase 4 inhibitor C [K06622]
CDKN1B (101522654): cyclin-dependent kinase inhibitor 1B [K06624]
CDKN1A (101522490): cyclin-dependent kinase inhibitor 1 [K06625]
MDM2 (101519018): LOW QUALITY PROTEIN: E3 ubiquitin-protein ligase Mdm2 [K06643; EC 2.3.2.27]
101533416: LOW QUALITY PROTEIN: E3 ubiquitin-protein ligase Mdm2-like [K06643; EC 2.3.2.27]
MTOR (101525384): serine/threonine-protein kinase mTOR [K07203; EC 2.7.11.1]
KRAS (101534080): GTPase KRas isoform X1 [K07827]
NRAS (101524465): GTPase NRas [K07828]
ADCY1 (101533323): adenylate cyclase type 1 [K08041; EC 4.6.1.1]
ADCY2 (101528674): adenylate cyclase type 2 [K08042; EC 4.6.1.1]
ADCY3 (101529277): adenylate cyclase type 3 isoform X1 [K08043; EC 4.6.1.1]
ADCY4 (101527552): adenylate cyclase type 4 isoform X2 [K08044; EC 4.6.1.1]
ADCY5 (101526286): adenylate cyclase type 5 [K08045; EC 4.6.1.1]
ADCY6 (101528764): adenylate cyclase type 6 isoform X1 [K08046; EC 4.6.1.1]
ADCY7 (101519430): adenylate cyclase type 7 [K08047; EC 4.6.1.1]
ADCY8 (101523667): adenylate cyclase type 8 isoform X1 [K08048; EC 4.6.1.1]
ADCY9 (101517485): adenylate cyclase type 9 [K08049; EC 4.6.1.1]
HBEGF (101521874): proheparin-binding EGF-like growth factor isoform X1 [K08523]
ESR1 (101521523): estrogen receptor isoform X2 [K08550]
ESR2 (101527550): LOW QUALITY PROTEIN: estrogen receptor beta [K08551]
ARAF (101529871): serine/threonine-protein kinase A-Raf [K08845; EC 2.7.11.1]
E2F2 (101528728): transcription factor E2F2 [K09389]
NCOA3 (101524171): nuclear receptor coactivator 3 [K11256; EC 2.3.1.48]
MED1 (101529140): mediator of RNA polymerase II transcription subunit 1 [K15144]
SHC2 (101522080): SHC-transforming protein 2 [K17447]
SHC3 (101522287): SHC-transforming protein 3 [K17448]
SHC4 (101535980): SHC-transforming protein 4 [K17449]
E2F1 (101529862): transcription factor E2F1 [K17454]
101534880: cytochrome P450 2D17-like isoform X1 [K17712; EC 1.14.14.1]
NOTCH2 (101520325): neurogenic locus notch homolog protein 2 [K20994]
NOTCH3 (101533047): neurogenic locus notch homolog protein 3 [K20995]
NOTCH4 (101535420): LOW QUALITY PROTEIN: neurogenic locus notch homolog protein 4 [K20996]
JAG2 (101534466): protein jagged-2 [K21635]
